Steroid degradation - Streptomyces roseirectus
KEGG pathway sroi00984
Organism: Streptomyces roseirectus (Prokaryotes > Bacteria > Actinomycetota > Streptomyces)
The steps and any description are KEGG's general ones. This genome's genes are matched to them by orthology.
Class: Metabolism > Xenobiotics biodegradation and metabolism

## Reactions
* Cholesterol => Cholest-4-en-3-one. Cholesterol + Oxygen <=> Cholest-4-en-3-one + Hydrogen peroxide (R01459, EC 1.1.3.6). Catalysed by cholesterol oxidase: IAG44_15505, IAG44_29525.
* Cholest-4-en-3-one => Delta4-Dafachronic acid. Cholest-4-en-3-one + 6 Reduced ferredoxin + 6 H+ + 3 Oxygen <=> Delta4-Dafachronic acid + 6 Oxidized ferredoxin + 4 H2O (R11357, EC 1.14.15.29). Catalysed by cholest-4-en-3-one 26-monooxygenase: IAG44_28495.
* 3,4-Dihydroxy-9,10-secoandrosta-1,3,5(10)-triene-9,17-dione => 3-Hydroxy-5,9,17-trioxo-4,5:9,10-disecoandrosta-1(10),2-dien-4-oate. 3,4-Dihydroxy-9,10-secoandrosta-1,3,5(10)-triene-9,17-dione + Oxygen <=> 3-Hydroxy-5,9,17-trioxo-4,5:9,10-disecoandrosta-1(10),2-dien-4-oate (R04597, EC 1.13.11.25). Catalysed by 3,4-dihydroxy-9,10-secoandrosta-1,3,5(10)-triene-9,17-dione 4,5-dioxygenase: IAG44_02090.
* 3-[(3aS,4S,7aS)-7a-Methyl-1,5-dioxo-octahydro-1H-inden-4-yl]propanoate => 3-[(3aS,4S,7aS)-7a-Methyl-1,5-dioxo-octahydro-1H-inden-4-yl]propanoyl-CoA. ATP + 3-[(3aS,4S,7aS)-7a-Methyl-1,5-dioxo-octahydro-1H-inden-4-yl]propanoate + CoA <=> AMP + Diphosphate + 3-[(3aS,4S,7aS)-7a-Methyl-1,5-dioxo-octahydro-1H-inden-4-yl]propanoyl-CoA (R10769, EC 6.2.1.41). Catalysed by HIP---CoA ligase: IAG44_23445.
